Organism: Miscanthus sinensis
Source: MapMan bin assignment (PLAZA 5.0)

Genes assigned to this bin (8):
Misin01G308000, Misin01G404800, Misin01G404900, Misin02G391800, Misin02G412200, Misin05G079600, Misin05G079800, MisinT351900

MapMan bin: Protein homeostasis > protein quality control > smallHsp holdase chaperone activities > class-C-I protein
Identifier: 19.1.8.1
Parent bin: Protein homeostasis > protein quality control > smallHsp holdase chaperone activities
